Solute transport > channels > calcium-dependent anion channel (Ca-ClC)
Oropetium thomaeum, MapMan bin assignment (PLAZA 5.0)

Identifier: 24.3.14
Parent bin: Solute transport > channels

Genes assigned to this bin (1):
- Ot_Chr3_g26352
